MapMan bin: Secondary metabolism > terpenoids > carotenoid biosynthesis > xanthophylls > carotenoid hydroxylase activities > carotenoid hydroxylase
Species: Phyllostachys edulis
Database: MapMan bin assignment (PLAZA 5.0)
Identifier: 9.1.6.2.1.4
Parent bin: Secondary metabolism > terpenoids > carotenoid biosynthesis > xanthophylls > carotenoid hydroxylase activities

Genes assigned to this bin (1):
- PH02Gene39979
